UMP biosynthesis via salvage pathway in Rhodanobacter fulvus Jip2

Class: Pyrimidine metabolism. Proteins placed by automatic annotation (unreviewed entries).

Sub-pathway: UMP from uracil
Step 1 of 1: uracil phosphoribosyltransferase (EC 2.4.2.9). Genes: upp (UU9_03353, I4VXB3)
  UMP + diphosphate = 5-phospho-alpha-D-ribose 1-diphosphate + uracil [RHEA:13017]
